Organism: Brassica oleracea
Source: MapMan bin assignment (PLAZA 5.0)

Genes assigned to this bin (7):
BolC3t18364H, BolC4t25697H, BolC5t29234H, BolC5t29237H, BolC5t29403H, BolC8t50321H, BolC9t53936H

MapMan bin: Lipid metabolism > lipid degradation > fatty acid degradation > core beta-oxidation > acyl CoA oxidase (ACX)
Identifier: 5.7.3.2.1
Parent bin: Lipid metabolism > lipid degradation > fatty acid degradation > core beta-oxidation
